# Toll-like receptor signaling pathway - Budorcas taxicolor (takin)
KEGG pathway btax04620
Organism: Budorcas taxicolor (takin) (Eukaryotes > Animals > Mammals > Artiodactyla)
Projected from a reference pathway through KEGG orthologs, so not all of it need apply to this organism.
Class: Organismal Systems > Immune system

Specific families of pattern recognition receptors are responsible for detecting microbial pathogens and generating innate immune responses. Toll-like receptors (TLRs) are membrane-bound receptors identified as homologs of Toll in Drosophila. Mammalian TLRs are expressed on innate immune cells, such as macrophages and dendritic cells, and respond to the membrane components of Gram-positive or Gram-negative bacteria. Pathogen recognition by TLRs provokes rapid activation of innate immunity by inducing production of proinflammatory cytokines and upregulation of costimulatory molecules. TLR signaling pathways are separated into two groups: a MyD88-dependent pathway that leads to the production of proinflammatory cytokines with quick activation of NF-{kappa}B and MAPK, and a MyD88-independent pathway associated with the induction of IFN-beta and IFN-inducible genes, and maturation of dendritic cells with slow activation of NF-{kappa}B and MAPK.

Interactions and regulation (reference wiring, genes placed by orthology)
- TLR1 binds TLR2.
- TLR2 activates RAC1 and the complex of MYD88 + TOLLIP + TIRAP.
- RAC1 activates PIK3CB group (PIK3CB, PIK3CD, PIK3CA, PIK3R2, PIK3R3, PIK3R1).
- PIK3CB group indirectly activates AKT2/AKT1/AKT3.
- AKT2/AKT1/AKT3 indirectly activates NFKB1/RELA.
- NFKB1/RELA induces expression of TNF, IL1B, IL6, IL12A/IL12B, CXCL8, 128064805 [CCL5], 128064804 [CCL3] group (128064804 [CCL3], 128064806 [CCL3], 128064807 [CCL3], 128064809 [CCL3]) and 128064808 [CCL4].
- LY96 binds TLR4.
- TLR4 activates MYD88.
- MYD88 activates the complex of IRAK1 + IRAK4 and FADD.
- FADD activates CASP8.
- The complex of IRAK1 + IRAK4 activates TRAF6.
- TRAF6 activates MAP3K7 and IRF5.
- MAP3K7 activates IKBKB, MAP2K3/MAP2K6 and MAP2K4/MAP2K7 by phosphorylation.
- IKBKB phosphorylates NFKBIA.
- NFKBIA inhibits NFKB1/RELA.
- MAP2K4/MAP2K7 phosphorylates MAPK9/MAPK8/MAPK10.
- MAPK9/MAPK8/MAPK10 phosphorylates FOS/JUN.
- FOS/JUN induces expression of TNF, IL1B, IL6, IL12A/IL12B, CXCL8, 128064805 [CCL5], 128064804 [CCL3] group and 128064808 [CCL4].
- MAP2K3/MAP2K6 phosphorylates MAPK11 group (MAPK11, MAPK12, MAPK14, MAPK13).
- MAPK11 group activates FOS/JUN.
- IRF5 induces expression of TNF, IL1B, IL6, IL12A/IL12B, CXCL8, 128064805 [CCL5], 128064804 [CCL3] group, 128052429 [IFNA] group (128052429 [IFNA], 128052430 [IFNA], 128052431 [IFNA], 128052432 [IFNA], 128052433 [IFNA], 128052459 [IFNA], 128052476 [IFNA], 128052682 [IFNA], 128052694 [IFNA], 128052696 [IFNA], 128052697 [IFNA], 128052706 [IFNA]) and 128052625 [IFNB] group (128052625 [IFNB], 128052626 [IFNB], 128052627 [IFNB], 128052628 [IFNB], 128052635 [IFNB], 128052636 [IFNB], 128052637 [IFNB], 128052638 [IFNB], 128052639 [IFNB], 128052640 [IFNB], 128052652 [IFNB]).
- IRF5 is linked to 128064808 [CCL4] (relation type not given).
- TLR6 binds TLR2.
- CD14 activates TLR4.
- The complex of MYD88 + TIRAP activates TRAF6.
- TAB1 binds TAB2 and MAP3K7.
- The complex of IKBKB + CHUK + IKBKG activates NFKB1.
- TLR5 activates MYD88.
- RIPK1 inhibits TRAF6.
- MAP3K8 inhibits NFKB1.
- MAP3K8 phosphorylates MAP2K1/MAP2K2.
- MAP2K1/MAP2K2 phosphorylates MAPK3/MAPK1.
- MAPK3/MAPK1 activates FOS/JUN.
- TLR9 activates MYD88.
- MYD88 activates IRAK1.
- TLR3 activates TICAM1.
- TICAM1 activates TRAF3/128051762 [TRAF3] and the complex of TRAF6 + RIPK1.
- The complex of TRAF6 + RIPK1 activates MAP3K7.
- TRAF3/128051762 [TRAF3] activates the complex of TBK1 + IKBKE.
- The complex of TBK1 + IKBKE activates IRF7 and IRF3 by phosphorylation.
- IRF7 induces expression of 128052429 [IFNA] group and 128052625 [IFNB] group.
- IRF3 induces expression of CD40, CD80, CD86, 128052625 [IFNB] group, CXCL10, CXCL11 and CXCL9.
- TLR7/TLR8 binds MYD88.
- IRAK4 binds TRAF6.
- IRAK4 activates IRAK1 by phosphorylation.
- IRAK1 activates IRF7 by phosphorylation.
- TRAF6 activates IRF7 by phosphorylation.
- SPP1 activates IRF7.
- CHUK phosphorylates IRF7.
- 128052429 [IFNA] group activates IFNAR1/128055500 [IFNAR2].
- IFNAR1/128055500 [IFNAR2] activates JAK1 and TYK2.
- TYK2 activates the complex of IRF9 + STAT2 + STAT1.
- The complex of IRF9 + STAT2 + STAT1 induces expression of CXCL10 and CXCL11.
- JAK1 activates the complex of IRF9 + STAT2 + STAT1.
- 128052625 [IFNB] group activates IFNAR1/128055500 [IFNAR2].
- STAT1 induces expression of CXCL9.

Genes
- TLR1 (128049898): toll-like receptor 1 [K05398]
- TLR2 (128062410): toll-like receptor 2 [K10159]
- TLR6 (128049758): toll-like receptor 6 [K10169]
- 128057995: lipopolysaccharide-binding protein-like [K05399]
- LBP (128058696): lipopolysaccharide-binding protein [K05399]
- CD14 (128050920): monocyte differentiation antigen CD14 [K04391]
- LY96 (128059512): lymphocyte antigen 96 [K05400]
- TLR3 (128068349): toll-like receptor 3 [K05401]
- TLR4 (128052396): toll-like receptor 4 [K10160]
- TLR5 (128061653): toll-like receptor 5 [K10168]
- TLR7 (128070301): toll-like receptor 7 [K05404]
- TLR8 (128070286): toll-like receptor 8 [K10170]
- CTSK (128044625): cathepsin K [K01371; EC 3.4.22.38]
- TLR9 (128048083): toll-like receptor 9 [K10161]
- RAC1 (128043471): ras-related C3 botulinum toxin substrate 1 [K04392]
- PIK3CB (128045803): phosphatidylinositol 4,5-bisphosphate 3-kinase catalytic subunit beta isoform [K00922; EC 2.7.1.153]
- PIK3CD (128061813): phosphatidylinositol 4,5-bisphosphate 3-kinase catalytic subunit delta isoform isoform X1 [K00922; EC 2.7.1.153]
- PIK3CA (128068699): phosphatidylinositol 4,5-bisphosphate 3-kinase catalytic subunit alpha isoform [K00922; EC 2.7.1.153]
- PIK3R2 (128050540): phosphatidylinositol 3-kinase regulatory subunit beta [K02649]
- PIK3R3 (128044474): phosphatidylinositol 3-kinase regulatory subunit gamma [K02649]
- PIK3R1 (128066235): phosphatidylinositol 3-kinase regulatory subunit alpha [K02649]
- AKT2 (128063870): RAC-beta serine/threonine-protein kinase [K04456; EC 2.7.11.1]
- AKT1 (128067048): RAC-alpha serine/threonine-protein kinase [K04456; EC 2.7.11.1]
- AKT3 (128061491): RAC-gamma serine/threonine-protein kinase [K04456; EC 2.7.11.1]
- TOLLIP (128068698): toll-interacting protein [K05402]
- MYD88 (128049046): myeloid differentiation primary response protein MyD88 [K04729]
- TIRAP (128068984): toll/interleukin-1 receptor domain-containing adapter protein isoform X1 [K05403]
- FADD (128068641): FAS-associated death domain protein [K02373]
- CASP8 (128064775): caspase-8 [K04398; EC 3.4.22.61]
- IRAK4 (128048533): interleukin-1 receptor-associated kinase 4 [K04733; EC 2.7.11.1]
- IRAK1 (128069805): interleukin-1 receptor-associated kinase 1 [K04730; EC 2.7.11.1]
- TRAF6 (128060227): TNF receptor-associated factor 6 [K03175; EC 2.3.2.27]
- TAB1 (128049014): TGF-beta-activated kinase 1 and MAP3K7-binding protein 1 [K04403]
- TAB2 (128053126): TGF-beta-activated kinase 1 and MAP3K7-binding protein 2 [K04404]
- MAP3K7 (128053252): mitogen-activated protein kinase kinase kinase 7 [K04427; EC 2.7.11.25]
- IKBKG (128069947): NF-kappa-B essential modulator isoform X1 [K07210]
- CHUK (128067677): inhibitor of nuclear factor kappa-B kinase subunit alpha isoform X1 [K04467; EC 2.7.11.10]
- IKBKB (128068238): inhibitor of nuclear factor kappa-B kinase subunit beta isoform X1 [K07209; EC 2.7.11.10]
- NFKBIA (128066643): NF-kappa-B inhibitor alpha [K04734]
- NFKB1 (128049417): nuclear factor NF-kappa-B p105 subunit isoform X1 [K02580]
- RELA (128068546): transcription factor p65 [K04735]
- MAP3K8 (128058726): mitogen-activated protein kinase kinase kinase 8 [K04415; EC 2.7.11.25]
- MAP2K1 (128054045): dual specificity mitogen-activated protein kinase kinase 1 [K04368; EC 2.7.12.2]
- MAP2K2 (128050664): dual specificity mitogen-activated protein kinase kinase 2 [K04369; EC 2.7.12.2]
- MAPK3 (128043958): mitogen-activated protein kinase 3 [K04371; EC 2.7.11.24]
- MAPK1 (128062160): mitogen-activated protein kinase 1 [K04371; EC 2.7.11.24]
- MAP2K3 (128064641): dual specificity mitogen-activated protein kinase kinase 3 isoform X1 [K04432; EC 2.7.12.2]
- MAP2K6 (128065178): dual specificity mitogen-activated protein kinase kinase 6 isoform X1 [K04433; EC 2.7.12.2]
- MAP2K4 (128064467): dual specificity mitogen-activated protein kinase kinase 4 isoform X1 [K04430; EC 2.7.12.2]
- MAP2K7 (128050697): dual specificity mitogen-activated protein kinase kinase 7 isoform X1 [K04431; EC 2.7.12.2]
- MAPK11 (128047426): mitogen-activated protein kinase 11 [K04441; EC 2.7.11.24]
- MAPK12 (128048391): mitogen-activated protein kinase 12 [K04441; EC 2.7.11.24]
- MAPK14 (128055294): mitogen-activated protein kinase 14 [K04441; EC 2.7.11.24]
- MAPK13 (128055801): mitogen-activated protein kinase 13 [K04441; EC 2.7.11.24]
- MAPK9 (128051495): mitogen-activated protein kinase 9 isoform X1 [K04440; EC 2.7.11.24]
- MAPK8 (128047244): mitogen-activated protein kinase 8 isoform X1 [K04440; EC 2.7.11.24]
- MAPK10 (128049619): mitogen-activated protein kinase 10 [K04440; EC 2.7.11.24]
- JUN (128044447): transcription factor Jun [K04448]
- FOS (128053951): protein c-Fos [K04379]
- TNF (128056772): tumor necrosis factor [K03156]
- IL1B (128056569): interleukin-1 beta [K04519]
- IL6 (128046952): interleukin-6 [K05405]
- IL12A (128050368): interleukin-12 subunit alpha isoform X1 [K05406]
- IL12B (128051514): interleukin-12 subunit beta [K05425]
- CXCL8 (128049958): interleukin-8 [K10030]
- 128064805: C-C motif chemokine 5 [K12499]
- 128064804: C-C motif chemokine 3 [K05408]
- 128064806: C-C motif chemokine 3 [K05408]
- 128064807: C-C motif chemokine 3 [K05408]
- 128064809: C-C motif chemokine 3 [K05408]
- 128064808: C-C motif chemokine 4 [K12964]
- TICAM1 (128050916): TIR domain-containing adapter molecule 1 [K05842]
- RIPK1 (128055992): receptor-interacting serine/threonine-protein kinase 1 isoform X1 [K02861; EC 2.7.11.1]
- IRF5 (128046582): interferon regulatory factor 5 [K09446]
- IRF7 (128068703): interferon regulatory factor 7 [K09447]
- SPP1 (128049806): osteopontin [K06250]
- IKBKE (128061603): inhibitor of nuclear factor kappa-B kinase subunit epsilon [K07211; EC 2.7.11.10]
- TBK1 (128047841): serine/threonine-protein kinase TBK1 [K05410; EC 2.7.11.10]
- 128051762: TNF receptor-associated factor 3 [K03174]
- TRAF3 (128066664): TNF receptor-associated factor 3 [K03174]
- IRF3 (128062922): interferon regulatory factor 3 isoform X1 [K05411]
- CD40 (128058688): tumor necrosis factor receptor superfamily member 5 [K03160]
- CD80 (128057447): T-lymphocyte activation antigen CD80 [K05412]
- CD86 (128052556): T-lymphocyte activation antigen CD86 [K05413]
- 128052429: interferon alpha [K05414]
- 128052430: interferon alpha [K05414]
- 128052431: interferon alpha [K05414]
- 128052432: interferon alpha [K05414]
- 128052433: interferon alpha [K05414]
- 128052459: interferon alpha [K05414]
- 128052476: interferon alpha [K05414]
- 128052682: interferon alpha [K05414]
- 128052694: interferon alpha [K05414]
- 128052696: interferon alpha [K05414]
- 128052697: interferon alpha [K05414]
- 128052706: interferon alpha [K05414]
- 128052625: interferon beta [K05415]
- 128052626: interferon beta [K05415]
- 128052627: interferon beta [K05415]
- 128052628: interferon beta [K05415]
- 128052635: interferon beta [K05415]
- 128052636: interferon beta [K05415]
- 128052637: interferon beta [K05415]
- 128052638: interferon beta [K05415]
- 128052639: interferon beta [K05415]
- 128052640: interferon beta [K05415]
- 128052652: interferon beta [K05415]
- IFNAR1 (128044048): interferon alpha/beta receptor 1 [K05130]
- 128055500: interferon receptor 2 [K05131]
- JAK1 (128044816): tyrosine-protein kinase JAK1 [K11217; EC 2.7.10.2]
- TYK2 (128050301): non-receptor tyrosine-protein kinase TYK2 isoform X1 [K11219; EC 2.7.10.2]
- STAT1 (128071221): signal transducer and activator of transcription 1-alpha/beta [K11220]
- STAT2 (128047300): signal transducer and activator of transcription 2 isoform X1 [K11221]
- IRF9 (128054182): interferon regulatory factor 9 isoform X1 [K04693]
- CXCL10 (128050033): C-X-C motif chemokine 10 [K12671]
- CXCL9 (128050044): C-X-C motif chemokine 9 [K05416]
- CXCL11 (128050055): C-X-C motif chemokine 11 [K12672]

Related pathways
- MAPK signaling pathway; Cytokine-cytokine receptor interaction; NF-kappa B signaling pathway; Ubiquitin mediated proteolysis; PI3K-Akt signaling pathway; Apoptosis; Complement and coagulation cascades; JAK-STAT signaling pathway
